GDP-L-fucose biosynthesis via de novo pathway in Puccinia striiformis

Class: Nucleotide-sugar biosynthesis. Proteins placed by automatic annotation (unreviewed entries).

Other members. Genes: PSTT_15900 (A0A2S4UFG3), PSTT_12583 (A0A2S4UVI1), PSHT_08951 (A0A2S4VJU9)
